Organism: Rhodococcus wratislaviensis NBRC 100605. Proteins placed by automatic annotation (unreviewed entries).

Member. Genes: hypF (RW1_093_01640, X0Q0T2)
  C-terminal L-cysteinyl-[HypE protein] + carbamoyl phosphate + ATP + H2O = C-terminal S-carboxamide-L-cysteinyl-[HypE protein] + AMP + phosphate + diphosphate + H(+) [RHEA:55636]

Pathway: [NiFe] hydrogenase maturation (protein modification) in Rhodococcus wratislaviensis NBRC 100605.
